L-methionine biosynthesis via de novo pathway in Bacteroides stercoris

Class: Amino-acid biosynthesis. Proteins placed by automatic annotation (unreviewed entries).

Sub-pathway: L-homoserine from L-aspartate
Step 1 of 3: aspartate kinase (EC 2.7.2.4). Genes: lysC_2 (AA415_02871, A0A108T2Y4), lysC_1 (AA415_02529, A0A120A188)
  L-aspartate + ATP = 4-phospho-L-aspartate + ADP [RHEA:23776]
Step 1 of 3: aspartate kinase (EC 2.7.2.4); homoserine dehydrogenase (EC 1.1.1.3). Genes: thrA (AA415_03008, A0A108T2G0)
  L-aspartate + ATP = 4-phospho-L-aspartate + ADP [RHEA:23776]
  L-homoserine + NAD(+) = L-aspartate 4-semialdehyde + NADH + H(+) [RHEA:15757]
  L-homoserine + NADP(+) = L-aspartate 4-semialdehyde + NADPH + H(+) [RHEA:15761]
Step 2 of 3: aspartate-semialdehyde dehydrogenase (EC 1.2.1.11). Genes: asd (AA415_01315, A0A108TAJ7)
  L-aspartate 4-semialdehyde + phosphate + NADP(+) = 4-phospho-L-aspartate + NADPH + H(+) [RHEA:24284]

Sub-pathway: L-methionine from L-homocysteine (MetH route)
Step 1 of 1: methionine synthase (EC 2.1.1.13). Genes: metH_2 (AA415_00596, A0A108TBW0)
  (6S)-5-methyl-5,6,7,8-tetrahydrofolate + L-homocysteine = (6S)-5,6,7,8-tetrahydrofolate + L-methionine [RHEA:11172]

Sub-pathway: O-acetyl-L-homoserine from L-homoserine
Step 1 of 1: homoserine O-acetyltransferase (EC 2.3.1.31). Genes: metA (AA415_02999, A0A108T2G7)
  L-homoserine + acetyl-CoA = O-acetyl-L-homoserine + CoA [RHEA:13701]
